EMBL GEMs Gordonia polyisoprenivorans VH2: Glycine, serine, alanine, and threonine metabolism
Organism: Gordonia polyisoprenivorans VH2
3 reactions and 3 genes.
The model file names no subsystems; reactions are grouped by the subsystem or pathway that their identifiers have in BiGG, VMH, KEGG or MetaCyc, so a group may be only a fragment of its pathway.

1. HSDx, EC 1.1.1.3
   L-Homoserine + NAD+ <=> L-Aspartate 4-semialdehyde + H+ + NADH  (cytosol)
   Genes: GPOL_RS08940

2. L-allo-Threonine Aldolase (THRA2i), EC 4.1.2.5
   L-Allo-threonine => Acetaldehyde + Glycine  (cytosol)
   Genes: GPOL_RS25460 or GPOL_RS08995

3. Threonine aldolase (THRAi), EC 4.1.2.5
   L-Threonine => Acetaldehyde + Glycine  (cytosol)
   Genes: GPOL_RS25460 or GPOL_RS08995